Coenzyme metabolism > tetrahydrofolate metabolism > tetrahydrofolate deformylase (PURU)
Capsicum annuum, MapMan bin assignment (PLAZA 5.0)

Identifier: 7.5.9
Parent bin: Coenzyme metabolism > tetrahydrofolate metabolism

Genes assigned to this bin (2):
- CAN.G1058.48
- CAN.G62.34
